D-Glutamine and D-glutamate metabolism in unclassified Ruminococcaceae (metagenomic species pangenome msp_1267)
Subsystem of Gut microbiome atlas model msp_1267, a genome-scale metabolic model of unclassified Ruminococcaceae (metagenomic species pangenome msp_1267). It holds 3 reactions.
The model file names no subsystems; reactions are grouped by the subsystem or pathway that their identifiers have in BiGG, VMH, KEGG or MetaCyc, so a group may be only a fragment of its pathway.

1. L-Glutamate racemase (rxn00193), EC 5.1.1.3
   L-Glutamate <-> D-Glutamate  (cytosol)

2. UDP-N-acetylmuramoyl-L-alanine:D-glutamate ligase(ADP-forming) (rxn02008), EC 6.3.2.9
   ATP + D-Glutamate + UDP-N-acetylmuramoyl-L-alanine -> ADP + Phosphate + H+ + UDP-N-acetylmuramoyl-L-alanyl-D-glutamate  (cytosol)

3. UDP-N-acetylmuramate:L-alanine ligase (ADP-forming) (rxn02286), EC 6.3.2.8
   ATP + L-Alanine + UDP-MurNAc -> ADP + Phosphate + H+ + UDP-N-acetylmuramoyl-L-alanine  (cytosol)